Vesicle trafficking > Golgi-ER retrograde trafficking > vesicle tethering > DSL1 tethering complex > component MIP3
Quercus lobata, MapMan bin assignment (PLAZA 5.0)

Identifier: 22.2.3.2.4
Parent bin: Vesicle trafficking > Golgi-ER retrograde trafficking > vesicle tethering > DSL1 tethering complex

Genes assigned to this bin (1):
- LOC115955620 (vesicle docking protein)
